Organism: Desulfacinum infernum DSM 9756. Proteins placed by automatic annotation (unreviewed entries).

Sub-pathway: thiamine phosphate from 4-amino-2-methyl-5-diphosphomethylpyrimidine and 4-methyl-5-(2-phosphoethyl)-thiazole
Step 1 of 1: thiamine phosphate synthase (EC 2.5.1.3). Genes: thiE (SAMN02745206_00964, A0A1M4X2T9)
  2-[(2R,5Z)-2-carboxy-4-methylthiazol-5(2H)-ylidene]ethyl phosphate + 4-amino-2-methyl-5-(diphosphooxymethyl)pyrimidine + 2 H(+) = thiamine phosphate + CO2 + diphosphate [RHEA:47844]
  4-methyl-5-(2-phosphooxyethyl)-thiazole + 4-amino-2-methyl-5-(diphosphooxymethyl)pyrimidine + H(+) = thiamine phosphate + diphosphate [RHEA:22328]
  2-(2-carboxy-4-methylthiazol-5-yl)ethyl phosphate + 4-amino-2-methyl-5-(diphosphooxymethyl)pyrimidine + 2 H(+) = thiamine phosphate + CO2 + diphosphate [RHEA:47848]

Sub-pathway: thiamine diphosphate from thiamine phosphate
Step 1 of 1: thiamine-phosphate kinase (EC 2.7.4.16). Genes: thiL (SAMN02745206_00965, A0A1M4X2X8)
  thiamine phosphate + ATP = thiamine diphosphate + ADP [RHEA:15913]

Not placed at a step:
Member: sulfide-dependent adenosine diphosphate thiazole synthase (EC 2.4.2.59). Genes: thi4 (SAMN02745206_03382, A0A1M5HL12)
  hydrogen sulfide + glycine + NAD(+) = ADP-5-ethyl-4-methylthiazole-2-carboxylate + nicotinamide + 3 H2O + H(+) [RHEA:55704]
Other members. Genes: SAMN02745206_00967 (A0A1M4X3B8)

Pathway: thiamine diphosphate biosynthesis (cofactor biosynthesis) in Desulfacinum infernum DSM 9756.
